Myo-inositol degradation into D-glucuronate in Geotrypetes seraphini

Class: Polyol metabolism. Proteins placed by automatic annotation (unreviewed entries).

Sub-pathway: D-glucuronate from myo-inositol
Step 1 of 1: inositol oxygenase (EC 1.13.99.1). Genes: MIOX (A0A6P8SA43)
  myo-inositol + O2 = D-glucuronate + H2O + H(+) [RHEA:23696]
